Xylan degradation in Nonomuraea soli

Class: Glycan degradation. Proteins placed by automatic annotation (unreviewed entries).

Other members. Genes: HNR30_004894 (A0A7W0CLR2)
